A KEGG organism pathway
Organism: Tessaracoccus lapidicaptus (Prokaryotes > Bacteria > Actinomycetota > Tessaracoccus)
Genes are placed on KEGG's reference pathway by orthology. The organism may not use every step.

Genes:
- TLA_TLA_00503: 16S ribosomal RNA [K01977]
- TLA_TLA_01042: 16S ribosomal RNA [K01977]
- TLA_TLA_00502: 23S ribosomal RNA [K01980]
- TLA_TLA_01041: 23S ribosomal RNA [K01980]
- TLA_TLA_00501: 5S ribosomal RNA [K01985]
- TLA_TLA_01040: 5S ribosomal RNA [K01985]
- rpsA (TLA_TLA_02626): 30S ribosomal protein S1 [K02945]
- rpsB (TLA_TLA_02712): 30S ribosomal protein S2 [K02967]
- rpsC (TLA_TLA_02448): 30S ribosomal protein S3 [K02982]
- rpsD (TLA_TLA_02481): 30S ribosomal protein S4 [K02986]
- rpsE (TLA_TLA_02462): 30S ribosomal protein S5 [K02988]
- rpsF (TLA_TLA_01423): 30S ribosomal protein S6 [K02990]
- rpsG (TLA_TLA_02427): 30S ribosomal protein S7 [K02992]
- rpsH (TLA_TLA_02459): 30S ribosomal protein S8 [K02994]
- rpsI (TLA_TLA_02498): 30S ribosomal protein S9 [K02996]
- rpsJ (TLA_TLA_02441): 30S ribosomal protein S10 [K02946]
- rpsK (TLA_TLA_02480): 30S ribosomal protein S11 [K02948]
- rpsL (TLA_TLA_02426): 30S ribosomal protein S12 [K02950]
- rpsM (TLA_TLA_02479): 30S ribosomal protein S13 [K02952]
- rpsZ (TLA_TLA_02458): 30S ribosomal protein S14 type Z [K02954]
- rpsO (TLA_TLA_02737): 30S ribosomal protein S15 [K02956]
- rpsP (TLA_TLA_00648): 30S ribosomal protein S16 [K02959]
- rpsQ (TLA_TLA_02451): 30S ribosomal protein S17 [K02961]
- rpsR1 (TLA_TLA_01421): 30S ribosomal protein S18 1 [K02963]
- rpsS (TLA_TLA_02446): 30S ribosomal protein S19 [K02965]
- rpsT (TLA_TLA_02818): 30S ribosomal protein S20 [K02968]
- rplA (TLA_TLA_02412): 50S ribosomal protein L1 [K02863]
- rplB (TLA_TLA_02445): 50S ribosomal protein L2 [K02886]
- rplC (TLA_TLA_02442): 50S ribosomal protein L3 [K02906]
- rplD (TLA_TLA_02443): 50S ribosomal protein L4 [K02926]
- rplE (TLA_TLA_02457): 50S ribosomal protein L5 [K02931]
- rplF (TLA_TLA_02460): 50S ribosomal protein L6 [K02933]
- rplI (TLA_TLA_01420): 50S ribosomal protein L9 [K02939]
- rplJ (TLA_TLA_02422): 50S ribosomal protein L10 [K02864]
- rplK (TLA_TLA_02411): 50S ribosomal protein L11 [K02867]
- rplL (TLA_TLA_02423): 50S ribosomal protein L7/L12 [K02935]
- rplM (TLA_TLA_02497): 50S ribosomal protein L13 [K02871]
- rplN (TLA_TLA_02455): 50S ribosomal protein L14 [K02874]
- rplO (TLA_TLA_02464): 50S ribosomal protein L15 [K02876]
- rplP (TLA_TLA_02449): 50S ribosomal protein L16 [K02878]
- rplQ (TLA_TLA_02483): 50S ribosomal protein L17 [K02879]
- rplR (TLA_TLA_02461): 50S ribosomal protein L18 [K02881]
- rplS (TLA_TLA_00641): 50S ribosomal protein L19 [K02884]
- rplT (TLA_TLA_00524): 50S ribosomal protein L20 [K02887]
- rplU (TLA_TLA_02744): 50S ribosomal protein L21 [K02888]
- rplV (TLA_TLA_02447): 50S ribosomal protein L22 [K02890]
- rplW (TLA_TLA_02444): 50S ribosomal protein L23 [K02892]
- rplX (TLA_TLA_02456): 50S ribosomal protein L24 [K02895]
- rplY (TLA_TLA_00969): 50S ribosomal protein L25 [K02897]
- rpmA (TLA_TLA_02745): 50S ribosomal protein L27 [K02899]
- rpmB (TLA_TLA_00672): 50S ribosomal protein L28 [K02902]
- rpmC (TLA_TLA_02450): 50S ribosomal protein L29 [K02904]
- rpmD (TLA_TLA_02463): 50S ribosomal protein L30 [K02907]
- rpmE (TLA_TLA_00285): 50S ribosomal protein L31 [K02909]
- rpmF (TLA_TLA_00666): 50S ribosomal protein L32 [K02911]
- rpmG2 (TLA_TLA_02401): 50S ribosomal protein L33 2 [K02913]
- rpmH (TLA_TLA_01622): 50S ribosomal protein L34 [K02914]
- rpmI (TLA_TLA_00525): 50S ribosomal protein L35 [K02916]
- rpmJ (TLA_TLA_02478): 50S ribosomal protein L36 [K02919]

The pathway described above: Ribosome - Tessaracoccus lapidicaptus
KEGG pathway tla03010
Class: Genetic Information Processing > Translation
